Dimethylallyl diphosphate biosynthesis in Bifidobacterium canis

Class: Isoprenoid biosynthesis. Proteins placed by automatic annotation (unreviewed entries).

Sub-pathway: dimethylallyl diphosphate from (2E)-4-hydroxy-3-methylbutenyl diphosphate
Step 1 of 1: 4-hydroxy-3-methylbut-2-enyl diphosphate reductase (EC 1.17.7.4). Genes: ispH (GSD1FS_0108, A0A7K1J2E8)
  dimethylallyl diphosphate + 2 oxidized [2Fe-2S]-[ferredoxin] + H2O = (2E)-4-hydroxy-3-methylbut-2-enyl diphosphate + 2 reduced [2Fe-2S]-[ferredoxin] + 2 H(+) [RHEA:24825]
  isopentenyl diphosphate + 2 oxidized [2Fe-2S]-[ferredoxin] + H2O = (2E)-4-hydroxy-3-methylbut-2-enyl diphosphate + 2 reduced [2Fe-2S]-[ferredoxin] + 2 H(+) [RHEA:24488]
